Chromatin organisation > nucleosome remodeling > ISWI chromatin remodeling complexes > ISWI-CDM complex > component DDP
Trochodendron aralioides, MapMan bin assignment (PLAZA 5.0)

Identifier: 12.4.2.2.1
Parent bin: Chromatin organisation > nucleosome remodeling > ISWI chromatin remodeling complexes > ISWI-CDM complex

Genes assigned to this bin (3):
- TAR623G0291
- TAR623G0760
- TAR633G1314
